TCA cycle in Thiomonas intermedia ATCC 15466

Genome GCF_002028405.1 (Betaproteobacteria); 13 of 16 orthologous groups present.

- GltA, Citrate synthase (COG0372; EC 2.3.3.16): BVH73_RS11590 (WP_079418838.1, 387 aa), BVH73_RS11635 (WP_079418856.1, 437 aa)
- AcnA, Aconitase A (COG1048; EC 4.2.1.3): BVH73_RS11575 (WP_079418832.1, 911 aa)
- Icd, Isocitrate dehydrogenase (COG0538; EC 1.1.1.42): BVH73_RS14905 (WP_079420015.1, 416 aa)
- LeuB, Isocitrate dehydrogenase (COG0473; EC 1.1.1.42): BVH73_RS00925 (WP_079415280.1, 367 aa), BVH73_RS10890 (WP_079418592.1, 343 aa), BVH73_RS11665 (WP_079418864.1, 359 aa)
- SucA, 2-oxoglutarate dehydrogenase complex, dehydrogenase (E1) component (COG0567; EC 1.2.4.2): BVH73_RS14690 (WP_079419917.1, 950 aa)
- SucD, Succinyl-CoA synthetase, alpha subunit (COG0074; EC 6.2.1.5): BVH73_RS03980 (WP_079416289.1, 297 aa)
- SucC, Succinyl-CoA synthetase, beta subunit (COG0045; EC 6.2.1.5): BVH73_RS03985 (WP_079416291.1, 387 aa)
- SdhA, Succinate dehydrogenase, flavoprotein subunit (COG1053; EC 1.3.5.1): BVH73_RS11620 (WP_079418850.1, 587 aa)
- SdhB/FrdB, Succinate dehydrogenase, Fe-S protein subunit (COG0479; EC 1.3.5.1): BVH73_RS11625 (WP_079418852.1, 238 aa)
- TtdA, Fumarate hydratase class I, N-terminal domain (COG1951; EC 4.2.1.2): BVH73_RS02105 (WP_079415667.1, 508 aa)
- FumA, Fumarate hydratase class I, C-terminal domain (COG1838; EC 4.2.1.2): BVH73_RS02105 (WP_079415667.1, 508 aa)
- FumC, Fumarase hydratase, class II (COG0114; EC 4.2.1.2): BVH73_RS13805 (WP_245800350.1, 477 aa)
- Mdh, Malate dehydrogenase (COG0039; EC 1.1.1.37): BVH73_RS11600 (WP_079418842.1, 328 aa)
Not found in this genome: AcnB (COG1049), IcdM (COG2838), AllD (COG2055)
